3-dehydroquinate biosynthesis I

Organism: Beta vulgaris subsp. vulgaris
Source: SugarbeetCyc enzyme list, placed on PMN pathways by enzyme name (computationally predicted pathway/genome database)

Reaction steps:
1. phosphoenolpyruvate + D-erythrose 4-phosphate + H2O => 3-deoxy-D-arabino-heptulosonate 7-phosphate + phosphate (EC 2.5.1.54; DAHPSYN-RXN)
   enzyme: 3-deoxy-7-phosphoheptulonate synthase, encoded by BV9_215440_RANN, BV1_008670_JMPR
2. 3-deoxy-D-arabino-heptulosonate 7-phosphate => 3-dehydroquinate + phosphate (EC 4.2.3.4; 3-DEHYDROQUINATE-SYNTHASE-RXN)
   enzyme: 3-dehydroquinate synthase, encoded by BV6_130250_DECG

Genes (3): BV9_215440_RANN, BV1_008670_JMPR, BV6_130250_DECG

Identifier: PWY-6164
Pathway class: 3-Dehydroquinate Biosynthesis
Part of: chorismate biosynthesis I
Linked pathways: D-erythrose 4-phosphate -> pentose phosphate pathway (non-oxidative branch); 3-dehydroquinate -> chorismate biosynthesis from 3-dehydroquinate; phosphoenolpyruvate -> Glycolysis
Evidence in the reference record: experimental

Summary (from the reference record of this pathway):
Chorismate is an intermediate in the synthesis of three amino acids: L-phenylalanine, L-tyrosine and L-tryptophan. In addition it is a precursor of folic acid, ubiquinone, menaquinone, and enterochelin [PMID 4200844]. Chorismate is synthesized from 3-dehydroquinate, which can be synthesized in different pathways in different organisms. In this pathway, which describes 3-dehydroquinate biosynthesis in bacteria, it is synthesized from the common central metabolism intermediate D-erythrose 4-phosphate in two steps. The pathway describes the first part of the shikimate pathway (see chorismate biosynthesis I), and is found in prokaryotes (mostly bacteria) and several eukaryotes, including ascomycete fungi, apicomplexans, plants and algae [PMID 16963634]. In Escherichia coli, the first reaction in the pathway is catalyzed by three separate enzymes, each of which is subject to feedback inhibition by one of the three amino acids that are synthesized from chorismate - L-phenylalanine, L-tyrosine and L-tryptophan. The enzyme subject to regulation by tryptophan (encoded by aroH) cannot be inhibited more than 60 percent, ensuring that sufficient enzymatic activity is present to permit synthesis of the other four metabolites synthesized from chorismate even in the presence of all three amino acids.
